LBX1: predicted functional interactions
Reactome functional interaction network. Organism: Homo sapiens.

LBX1 has a predicted functional interaction (classifier score) with LMX1A (0.93), ZFHX3 (0.89).